TRNA-queuosine biosynthesis in Nonlabens tegetincola

Class: tRNA modification. Proteins placed by automatic annotation (unreviewed entries).

Member: tRNA-guanosine(34) preQ1 transglycosylase (EC 2.4.2.29). Genes: tgt (JCM19294_212, A0A090QQA8)
  7-aminomethyl-7-carbaguanine + guanosine(34) in tRNA = 7-aminomethyl-7-carbaguanosine(34) in tRNA + guanine [RHEA:24104]
Member: S-adenosylmethionine:tRNA ribosyltransferase-isomerase (EC 2.4.99.17). Genes: queA (JCM19294_307, A0A090Q7M5)
  7-aminomethyl-7-carbaguanosine(34) in tRNA + S-adenosyl-L-methionine = epoxyqueuosine(34) in tRNA + adenine + L-methionine + 2 H(+) [RHEA:32155]
